Vitamin B6 metabolism - Haemophilus ducreyi
KEGG pathway hdu00750
Organism: Haemophilus ducreyi (Prokaryotes > Bacteria > other Gammaproteobacteria > Haemophilus)
Projected from a reference pathway through KEGG orthologs, so not all of it need apply to this organism.
Class: Metabolism > Metabolism of cofactors and vitamins

Reactions:
* 2-Oxo-3-hydroxy-4-phosphobutanoate <=> O-Phospho-4-hydroxy-L-threonine. O-Phospho-4-hydroxy-L-threonine + 2-Oxoglutarate <=> 2-Oxo-3-hydroxy-4-phosphobutanoate + L-Glutamate (R05085, EC 2.6.1.52). Catalysed by phosphoserine aminotransferase: serC (HD_1382).
* Pyridoxine phosphate => Pyridoxal phosphate. Pyridoxine phosphate + Oxygen <=> Hydrogen peroxide + Pyridoxal phosphate (R00278, EC 1.4.3.5). Catalysed by pyridoxamine 5'-phosphate oxidase: pdxH (HD_0214).
* D-Ribose 5-phosphate + D-Glyceraldehyde 3-phosphate + L-Glutamine => Pyridoxal phosphate. D-Ribose 5-phosphate + D-Glyceraldehyde 3-phosphate + L-Glutamine <=> Pyridoxal phosphate + L-Glutamate + 3 H2O + Orthophosphate (R10089, EC 4.3.3.6). Catalysed by pyridoxal 5'-phosphate synthase pdxS subunit: HD_1593; pyridoxal 5'-phosphate synthase pdxT subunit: HD_1592.
* Pyridoxal phosphate => Pyridoxal. Pyridoxal phosphate + H2O <=> Pyridoxal + Orthophosphate (R00173, EC 3.1.3.74). Catalysed by pyridoxal phosphatase: HD_1344; sugar-phosphatase / pyridoxal phosphatase: HD_1171.
* Pyridoxine <=> Pyridoxal. Pyridoxine + Oxygen <=> Pyridoxal + Hydrogen peroxide (R01711, EC 1.4.3.5). Catalysed by pyridoxamine 5'-phosphate oxidase: pdxH.
* Pyridoxine phosphate => Pyridoxine. Pyridoxine + Orthophosphate <=> Pyridoxine phosphate + H2O (R01911, EC 3.1.3.74). Catalysed by sugar-phosphatase / pyridoxal phosphatase: HD_1171.
* Pyridoxamine phosphate => Pyridoxal phosphate. Pyridoxamine phosphate + H2O + Oxygen <=> Pyridoxal phosphate + Ammonia + Hydrogen peroxide (R00277, EC 1.4.3.5). Catalysed by pyridoxamine 5'-phosphate oxidase: pdxH.
* Pyridoxamine <=> Pyridoxal. Pyridoxamine + H2O + Oxygen <=> Pyridoxal + Ammonia + Hydrogen peroxide (R01710, EC 1.4.3.5). Catalysed by pyridoxamine 5'-phosphate oxidase: pdxH.

Modules complete in this genome:
* Pyridoxal phosphate biosynthesis, R5P + glyceraldehyde-3P + glutamine => pyridoxal-P (M00916)
